Pathway: Vancomycin resistance - Pseudomonas monteilii SB3078
KEGG pathway pmon01502
Organism: Pseudomonas monteilii SB3078 (Prokaryotes > Bacteria > other Gammaproteobacteria > Pseudomonas)
Genes are placed on KEGG's reference pathway by orthology. The organism may not use every step.
Class: Human Diseases > Drug resistance: antimicrobial

Vancomycin (VCM) is a glycopeptide antibiotic agent that inhibits the synthesis of peptidolgycan in the production of bacterial cell walls. It is active in most Gram-positive bacteria and acts by binding to the D-Ala-D-Ala C-terminus of pentapeptide, thus blocking the addition of subunits to the peptidoglycan backbone. The resistance to VCM was first described among enterococci in the late 1980s in Europe. Subsequently, vancomycin-resistant enteococci (VRE) have been observed in many countries. The genes encoding resistance are carried on plasmids that can tranfer themselves from cell to cell and on tranponsons that can jump from plamids to the chromosome. Up to now, at least six resistance operon types are characterized, namely VanA, VanB, VanC, VanD, VanE and VanG. The VanA and VanB operons are detected on plasmids or in the chromosome, whereas the rest are found in the chromosome. In addition, Streptomyces, which is non-pathogenic, non-glycopeptide-producing actinomycete, also shows high-level resistance to VCM. In Streptomyces, novel genes (vanK and vanJ) are characterized with no counterparts found in the resistance clusters of pathogenic bacteria. The expression of vancomycin resistance pathway is induced by the VanS-VanR two component system, and D-Ala-D-Lac or D-Ala-D-Ser dipsipeptides are formed in place of D-Ala-D-Ala dipeptide. Thus, VCM cannot bind to pentadepsipeptide[D-Lac] or pentadepsipeptide[D-Ser]. The D-Ala-D-Lac variation shows high levels of resistance to VCM, especially in VanA type, wheras the D-Ala-D-Ser variation shows low levels of resistance. The modified pepidoglycan can interact with cross-linking enzymes (PBPs), thus cell wall is successfully formed.

Genes:
* X969_21435: D-alanine--D-alanine ligase [K01921; EC 6.3.2.4]
* X969_25305: alanine racemase [K01775; EC 5.1.1.1]
* X969_21465: UDP-N-acetylmuramoyl-tripeptide--D-alanyl-D-alanine ligase [K01929; EC 6.3.2.10]
* mraY (X969_21460): phospho-N-acetylmuramoyl-pentapeptide-transferase [K01000; EC 2.7.8.13]
* X969_21445: UDP-diphospho-muramoylpentapeptide beta-N-acetylglucosaminyltransferase [K02563; EC 2.4.1.227]
